Serotonin biosynthesis in Collichthys lucidus

Class: Aromatic compound metabolism. Proteins placed by automatic annotation (unreviewed entries).

Sub-pathway: serotonin from L-tryptophan
Step 1 of 2: tryptophan 5-monooxygenase (EC 1.14.16.4). Genes: D9C73_007626 (A0A4U5UFX0)
  (6R)-L-erythro-5,6,7,8-tetrahydrobiopterin + L-tryptophan + O2 = 5-hydroxy-L-tryptophan + (4aS,6R)-4a-hydroxy-L-erythro-5,6,7,8-tetrahydrobiopterin [RHEA:16709]
